Pathway: Citrate cycle (TCA cycle) - Arthrobacter caoxuetaonis
KEGG pathway acao00020
Organism: Arthrobacter caoxuetaonis (Prokaryotes > Bacteria > Actinomycetota > Arthrobacter)
Genes are placed on KEGG's reference pathway by orthology. The organism may not use every step.
Class: Metabolism > Carbohydrate metabolism

## Citrate cycle (TCA cycle, Krebs cycle) (module M00009, complete in this genome)
1. Acetyl-CoA + Oxaloacetate <=> Citrate. Citrate + CoA <=> Acetyl-CoA + H2O + Oxaloacetate (R00351, EC 2.3.3.1, 2.3.3.5). Catalysed by citrate synthase: NF551_12170; 2-methylcitrate synthase: NF551_06430.
2. Citrate <=> Isocitrate. Citrate <=> cis-Aconitate + H2O (R01325, EC 4.2.1.3). Catalysed by aconitate hydratase A / 2-methylisocitrate dehydratase: NF551_07160. Then: Isocitrate <=> cis-Aconitate + H2O (R01900, EC 4.2.1.3). Catalysed by aconitate hydratase A / 2-methylisocitrate dehydratase: NF551_07160. Alternatively: Citrate <=> Isocitrate (R01324, EC 4.2.1.3). Catalysed by aconitate hydratase A / 2-methylisocitrate dehydratase: NF551_07160.
3. Isocitrate => 2-Oxoglutarate. Isocitrate + NADP+ <=> Oxalosuccinate + NADPH + H+ (R01899, EC 1.1.1.42). Catalysed by isocitrate dehydrogenase: NF551_04340. Then: Oxalosuccinate <=> 2-Oxoglutarate + CO2 (R00268, EC 1.1.1.42). Catalysed by isocitrate dehydrogenase: NF551_04340. Alternatively: Isocitrate + NADP+ <=> 2-Oxoglutarate + CO2 + NADPH + H+ (R00267, EC 1.1.1.42). Catalysed by isocitrate dehydrogenase: NF551_04340.
4. 2-Oxoglutarate + Enzyme N6-(lipoyl)lysine => [Dihydrolipoyllysine-residue succinyltransferase] S-succinyldihydrolipoyllysine. 2-Oxoglutarate + Thiamin diphosphate <=> 3-Carboxy-1-hydroxypropyl-ThPP + CO2 (R00621, EC 1.2.4.2). Catalysed by multifunctional 2-oxoglutarate metabolism enzyme: NF551_11320. Then: 3-Carboxy-1-hydroxypropyl-ThPP + Enzyme N6-(lipoyl)lysine <=> [Dihydrolipoyllysine-residue succinyltransferase] S-succinyldihydrolipoyllysine + Thiamin diphosphate (R03316, EC 1.2.4.2). Catalysed by multifunctional 2-oxoglutarate metabolism enzyme: NF551_11320. Alternatively: 2-Oxoglutarate + Enzyme N6-(lipoyl)lysine <=> [Dihydrolipoyllysine-residue succinyltransferase] S-succinyldihydrolipoyllysine + CO2 (R01700, EC 1.2.4.2). Catalysed by multifunctional 2-oxoglutarate metabolism enzyme: NF551_11320.
5. [Dihydrolipoyllysine-residue succinyltransferase] S-succinyldihydrolipoyllysine <=> Succinyl-CoA + Enzyme N6-(dihydrolipoyl)lysine. Succinyl-CoA + Enzyme N6-(dihydrolipoyl)lysine <=> CoA + [Dihydrolipoyllysine-residue succinyltransferase] S-succinyldihydrolipoyllysine (R02570, EC 2.3.1.61). Catalysed by multifunctional 2-oxoglutarate metabolism enzyme: NF551_11320.
6. Enzyme N6-(dihydrolipoyl)lysine <=> Enzyme N6-(lipoyl)lysine. Enzyme N6-(dihydrolipoyl)lysine + NAD+ <=> Enzyme N6-(lipoyl)lysine + NADH + H+ (R07618, EC 1.8.1.4). Catalysed by dihydrolipoyl dehydrogenase: lpdA (NF551_06995), lpdA (NF551_08065).
7. Succinyl-CoA <=> Succinate. ATP + Succinate + CoA <=> ADP + Orthophosphate + Succinyl-CoA (R00405, EC 6.2.1.5). Catalysed by succinyl-CoA synthetase alpha subunit: sucD (NF551_03000); succinyl-CoA synthetase beta subunit: sucC (NF551_02995). Alternatively: Succinyl-CoA + Acetate <=> Acetyl-CoA + Succinate (R10343, EC 2.8.3.18). Catalysed by succinyl-CoA:acetate CoA-transferase: NF551_15125.
8. Succinate <=> Fumarate. Quinone + Succinate <=> Hydroquinone + Fumarate (R02164, EC 1.3.5.1). Catalysed by succinate dehydrogenase flavoprotein subunit: sdhA (NF551_04475); succinate dehydrogenase iron-sulfur subunit: NF551_04470; succinate dehydrogenase cytochrome b subunit: sdhC (NF551_04485); succinate dehydrogenase membrane anchor subunit: NF551_04480.
9. Fumarate <=> (S)-Malate. (S)-Malate <=> Fumarate + H2O (R01082, EC 4.2.1.2). Catalysed by fumarate hydratase, class II: NF551_04700.
10. (S)-Malate => Oxaloacetate. (S)-Malate + Quinone <=> Oxaloacetate + Hydroquinone (R00361, EC 1.1.5.4). Catalysed by malate dehydrogenase (quinone): NF551_10845.

## Pyruvate oxidation, pyruvate => acetyl-CoA (module M00307, complete in this genome)
1. Pyruvate + Thiamin diphosphate => 2-(alpha-Hydroxyethyl)thiamine diphosphate. Pyruvate + Thiamin diphosphate <=> 2-(alpha-Hydroxyethyl)thiamine diphosphate + CO2 (R00014, EC 1.2.4.1). Catalysed by pyruvate dehydrogenase E1 component: aceE (NF551_10165), aceE (NF551_14600).
2. 2-(alpha-Hydroxyethyl)thiamine diphosphate + Enzyme N6-(lipoyl)lysine <=> [Dihydrolipoyllysine-residue acetyltransferase] S-acetyldihydrolipoyllysine + Thiamin diphosphate (R03270, EC 1.2.4.1). Catalysed by pyruvate dehydrogenase E1 component: aceE.
3. [Dihydrolipoyllysine-residue acetyltransferase] S-acetyldihydrolipoyllysine <=> Acetyl-CoA + Enzyme N6-(dihydrolipoyl)lysine. Acetyl-CoA + Enzyme N6-(dihydrolipoyl)lysine <=> CoA + [Dihydrolipoyllysine-residue acetyltransferase] S-acetyldihydrolipoyllysine (R02569, EC 2.3.1.12). Catalysed by pyruvate dehydrogenase E2 component (dihydrolipoyllysine-residue acetyltransferase): sucB (NF551_06990).
Alternative to steps 1-3: Pyruvate => Acetyl-CoA. Pyruvate + CoA + NAD+ <=> Acetyl-CoA + CO2 + NADH + H+ (R00209, EC 1.2.1.104). Catalysed by pyruvate dehydrogenase E1 component: aceE; dihydrolipoyl dehydrogenase: lpdA; pyruvate dehydrogenase E2 component (dihydrolipoyllysine-residue acetyltransferase): sucB.
4. Enzyme N6-(dihydrolipoyl)lysine <=> Enzyme N6-(lipoyl)lysine. Reaction R07618 (lpdA), as in step 6 of module M00009.

## Further reactions
Oxaloacetate => Phosphoenolpyruvate. GTP + Oxaloacetate <=> GDP + Phosphoenolpyruvate + CO2 (R00431, EC 4.1.1.32). Catalysed by phosphoenolpyruvate carboxykinase (GTP): NF551_01880.
Oxaloacetate => Phosphoenolpyruvate. ITP + Oxaloacetate <=> IDP + Phosphoenolpyruvate + CO2 (R00726, EC 4.1.1.32). Catalysed by phosphoenolpyruvate carboxykinase (GTP): NF551_01880.
Pyruvate => Oxaloacetate. ATP + Pyruvate + HCO3- <=> ADP + Orthophosphate + Oxaloacetate (R00344, EC 6.4.1.1). Catalysed by pyruvate carboxylase: NF551_06650.

## Modules complete in this genome
Citrate cycle, first carbon oxidation, oxaloacetate => 2-oxoglutarate (M00010)
Citrate cycle, second carbon oxidation, 2-oxoglutarate => oxaloacetate (M00011)
Gluconeogenesis, oxaloacetate => fructose-6P (M00003)
Citrate cycle (TCA cycle, Krebs cycle) (M00009)
Pyruvate oxidation, pyruvate => acetyl-CoA (M00307)
Methylcitrate cycle (M00982)
